Phosphatidylethanolamine biosynthesis in Neobacillus cucumis

Class: Phospholipid metabolism. Proteins placed by automatic annotation (unreviewed entries).

Sub-pathway: phosphatidylethanolamine from CDP-diacylglycerol
Step 2 of 2: phosphatidylserine decarboxylase (EC 4.1.1.65). Genes: psd (CVD27_26040, A0A2N5H6T2)
  a 1,2-diacyl-sn-glycero-3-phospho-L-serine + H(+) = a 1,2-diacyl-sn-glycero-3-phosphoethanolamine + CO2 [RHEA:20828]
